Organism: Brachypodium distachyon
Source: MapMan bin assignment (PLAZA 5.0)

Receptor protein (2):
- LOC100836959 (BTB/POZ domain and ankyrin repeat-containing protein NPR2)
- LOC100832726 (BTB/POZ domain and ankyrin repeat-containing protein NPR3)

Receptor protein (1):
- LOC100820989 (BTB/POZ domain and ankyrin repeat-containing protein NPR1)

MapMan bin: Phytohormone action > salicylic acid > perception and signal transduction
Identifier: 11.8.2
Parent bin: Phytohormone action > salicylic acid
Child terms with annotated genes: Phytohormone action > salicylic acid > perception and signal transduction > receptor protein (NPR3/4) (2); Phytohormone action > salicylic acid > perception and signal transduction > receptor protein (NPR1) (1)
